Pathway: Mycolic acid biosynthesis - Chryseobacterium sp. StRB126
KEGG pathway chz00074
Organism: Chryseobacterium sp. StRB126 (Prokaryotes > Bacteria > Bacteroidota > Chryseobacterium)
Genes are placed on KEGG's reference pathway by orthology. The organism may not use every step.
Class: Metabolism > Lipid metabolism

Mycolic acids are alpha-alkyl, beta-hydroxy long-chain fatty acids, which are essential components of the cell walls of mycobacteria and related bacteria such as Nocardia and Rhodococcus. The structures of mycolic acids are composed of a meromycolic chain and an alpha-branch. Functional groups and carbon chain lengths vary depending on the genus, species and strain levels of bacteria. Corynebacteria also synthesize mycolic acids, called corynomycolic acids, which are shorter and less modified than mycobacterial mycolic acids. In mycobacteria, the biosynthetic pathway starts with de novo synthesis and elongation of fatty acids by FAS I and FAS II, respectively. FAS II products undergo further elongation, desaturation and modification to produce meromycolic acids, while carboxylation of very-long-chain acyl-CoA further elongated by FAS I yields carboxyacyl-CoA (alpha-branch). Mycolic beta-ketoester formed by condensation of the activated meromycolic chain and the carboxylated acyl chain, upon reduction, leads to the mature mycolate, TMM (trehalose monomycolate). Mycolyltransferase (Ag85) then catalyzes the transfer of a mycolate from TMM to the cell wall arabinogalactan and to other TMMs to form mAGP and TDM (trehalose dimycolate), respectively.

## Reactions
- Malonyl-CoA + Acyl-carrier protein => Malonyl-[acyl-carrier protein]. Malonyl-CoA + Acyl-carrier protein <=> CoA + Malonyl-[acyl-carrier protein] (R01626, EC 2.3.1.39). Catalysed by [acyl-carrier-protein] S-malonyltransferase: CHSO_0170.

## Other genes on the map
- CHSO_2306: acyl-[acyl-carrier protein] desaturase [K03921; EC 1.14.19.2, 1.14.19.11, 1.14.19.26]
